Riboflavin biosynthesis in Melioribacter roseus P3M-2

Class: Cofactor biosynthesis. Proteins placed by automatic annotation (unreviewed entries).

Sub-pathway: 2-hydroxy-3-oxobutyl phosphate from D-ribulose 5-phosphate
Step 1 of 1: 3,4-dihydroxy-2-butanone-4-phosphate synthase (EC 4.1.99.12); GTP cyclohydrolase II (EC 3.5.4.25). Genes: ribBA (MROS_1963, I6Z7Q6)
  D-ribulose 5-phosphate = (2S)-2-hydroxy-3-oxobutyl phosphate + formate + H(+) [RHEA:18457]
  GTP + 4 H2O = 2,5-diamino-6-hydroxy-4-(5-phosphoribosylamino)-pyrimidine + formate + 2 phosphate + 3 H(+) [RHEA:23704]

Sub-pathway: 5-amino-6-(D-ribitylamino)uracil from GTP
Step 2 of 4: diaminohydroxyphosphoribosylaminopyrimidine deaminase (EC 3.5.4.26); 5-amino-6-(5-phosphoribosylamino)uracil reductase (EC 1.1.1.193). Genes: MROS_0439 (I6YT08)
  2,5-diamino-6-hydroxy-4-(5-phosphoribosylamino)-pyrimidine + H2O + H(+) = 5-amino-6-(5-phospho-D-ribosylamino)uracil + NH4(+) [RHEA:21868]
  5-amino-6-(5-phospho-D-ribitylamino)uracil + NADP(+) = 5-amino-6-(5-phospho-D-ribosylamino)uracil + NADPH + H(+) [RHEA:17845]

Sub-pathway: riboflavin from 2-hydroxy-3-oxobutyl phosphate and 5-amino-6-(D-ribitylamino)uracil
Step 1 of 2: 6,7-dimethyl-8-ribityllumazine synthase (EC 2.5.1.78). Genes: ribH (MROS_1962, I6ZT22)
  (2S)-2-hydroxy-3-oxobutyl phosphate + 5-amino-6-(D-ribitylamino)uracil = 6,7-dimethyl-8-(1-D-ribityl)lumazine + phosphate + 2 H2O + H(+) [RHEA:26152]

Not placed at a step:
Other members. Genes: MROS_1965 (I6YX77)
